Organism: Flavobacterium micromati. Proteins placed by automatic annotation (unreviewed entries).

Sub-pathway: AMP from ADP
Step 1 of 1: adenylate kinase (EC 2.7.4.3). Genes: adk (SAMN05444372_10664, A0A1M5JZ27)
  AMP + ATP = 2 ADP [RHEA:12973]

Sub-pathway: AMP from adenine
Step 1 of 1: adenine phosphoribosyltransferase (EC 2.4.2.7). Genes: apt (SAMN05444372_1105, A0A1M5MSV8)
  AMP + diphosphate = 5-phospho-alpha-D-ribose 1-diphosphate + adenine [RHEA:16609]

Pathway: AMP biosynthesis via salvage pathway (purine metabolism) in Flavobacterium micromati.
